MapMan bin: Lipid metabolism > glycerolipid metabolism > phosphatidylethanolamine biosynthesis > mitochondrial phosphatidylserine decarboxylation pathway
Species: Physcomitrium patens
Database: MapMan bin assignment (MapMan store resource 542)
Identifier: 5.2.4.3
Parent bin: Lipid metabolism > glycerolipid metabolism > phosphatidylethanolamine biosynthesis
Child terms with annotated genes: Lipid metabolism > glycerolipid metabolism > phosphatidylethanolamine biosynthesis > mitochondrial phosphatidylserine decarboxylation pathway > phosphatidylserine-transfer-dependent route (2); Lipid metabolism > glycerolipid metabolism > phosphatidylethanolamine biosynthesis > mitochondrial phosphatidylserine decarboxylation pathway > membrane juxtaposition-dependent route (7); Lipid metabolism > glycerolipid metabolism > phosphatidylethanolamine biosynthesis > mitochondrial phosphatidylserine decarboxylation pathway > phosphatidylserine decarboxylase (1)

Lipid metabolism > glycerolipid metabolism > phosphatidylethanolamine biosynthesis > mitochondrial phosphatidylserine decarboxylation pathway > phosphatidylserine-transfer-dependent route (2):
pp3c14_26010v3.1 pp3c1_37310v3.1

Lipid metabolism > glycerolipid metabolism > phosphatidylethanolamine biosynthesis > mitochondrial phosphatidylserine decarboxylation pathway > membrane juxtaposition-dependent route (7):
pp3c22_1870v3.1, pp3c3_6740v3.1, pp3c16_13970v3.1, pp3c3_27510v3.1, pp3c6_25110v3.1, pp3c5_3370v3.1, pp3c10_17510v3.1

Lipid metabolism > glycerolipid metabolism > phosphatidylethanolamine biosynthesis > mitochondrial phosphatidylserine decarboxylation pathway > phosphatidylserine decarboxylase (1):
pp3c10_660v3.1
